Organism: Marchantia polymorpha
Source: MapMan bin assignment (PLAZA 5.0)

Genes assigned to this bin (1):
- Mapoly0101s0065

MapMan bin: Protein modification > phosphorylation > protein kinase (Haspin)
Identifier: 18.4.11
Parent bin: Protein modification > phosphorylation
